A KEGG organism pathway
Organism: Campylobacter blaseri (Prokaryotes > Bacteria > Campylobacterota > Campylobacter)
The steps and any description are KEGG's general ones. This genome's genes are matched to them by orthology.

[Reaction sequence 1]
Step 1: GTP => Formamidopyrimidine nucleoside triphosphate. GTP + H2O <=> Formamidopyrimidine nucleoside triphosphate (R00428, EC 3.5.4.16). Catalysed by GTP cyclohydrolase IA: folE (CBLAS_0131); GTP cyclohydrolase I: CBLAS_0560.
Step 2: Formamidopyrimidine nucleoside triphosphate => 2,5-Diaminopyrimidine nucleoside triphosphate. Formamidopyrimidine nucleoside triphosphate + H2O <=> 2,5-Diaminopyrimidine nucleoside triphosphate + Formate (R05046, EC 3.5.4.16). Catalysed by GTP cyclohydrolase IA: folE; GTP cyclohydrolase I: CBLAS_0560.
Step 3: 2,5-Diaminopyrimidine nucleoside triphosphate <=> 2,5-Diamino-6-(5'-triphosphoryl-3',4'-trihydroxy-2'-oxopentyl)-amino-4-oxopyrimidine (R05048, EC 3.5.4.16). Catalysed by GTP cyclohydrolase IA: folE; GTP cyclohydrolase I: CBLAS_0560.
Step 4: 2,5-Diamino-6-(5'-triphosphoryl-3',4'-trihydroxy-2'-oxopentyl)-amino-4-oxopyrimidine => 7,8-Dihydroneopterin 3'-triphosphate. 7,8-Dihydroneopterin 3'-triphosphate + H2O <=> 2,5-Diamino-6-(5'-triphosphoryl-3',4'-trihydroxy-2'-oxopentyl)-amino-4-oxopyrimidine (R04639, EC 3.5.4.16). Catalysed by GTP cyclohydrolase IA: folE; GTP cyclohydrolase I: CBLAS_0560.
Step 5: 7,8-Dihydroneopterin 3'-triphosphate => 6-Carboxy-5,6,7,8-tetrahydropterin. 7,8-Dihydroneopterin 3'-triphosphate + H2O <=> 6-Carboxy-5,6,7,8-tetrahydropterin + Acetaldehyde + Triphosphate (R09959, EC 4.1.2.50). Catalysed by 6-pyruvoyltetrahydropterin/6-carboxytetrahydropterin synthase: queD (CBLAS_0169).
Step 6: 6-Carboxy-5,6,7,8-tetrahydropterin => 7-Carboxy-7-carbaguanine. 6-Carboxy-5,6,7,8-tetrahydropterin <=> 7-Carboxy-7-carbaguanine + Ammonia (R10002, EC 4.3.99.3). Catalysed by 7-carboxy-7-deazaguanine synthase: queE (CBLAS_0168).
Step 7: 7-Carboxy-7-carbaguanine => 7-Cyano-7-carbaguanine. 2 ATP + Ammonia + 7-Carboxy-7-carbaguanine <=> 2 AMP + 2 Diphosphate + 7-Cyano-7-carbaguanine (R09978, EC 6.3.4.20). Catalysed by 7-cyano-7-deazaguanine synthase: queC (CBLAS_1254).
Step 8: 7-Cyano-7-carbaguanine => 7-Aminomethyl-7-carbaguanine. 7-Aminomethyl-7-carbaguanine + 2 NADP+ <=> 7-Cyano-7-carbaguanine + 2 NADPH + 2 H+ (R07605, EC 1.7.1.13). Catalysed by 7-cyano-7-deazaguanine reductase: queF (CBLAS_0005).

[Reaction sequence 2]
Step 1: GTP => (8S)-3',8-Cyclo-7,8-dihydroguanosine 5'-triphosphate. GTP + S-Adenosyl-L-methionine + Reduced acceptor <=> (8S)-3',8-Cyclo-7,8-dihydroguanosine 5'-triphosphate + 5'-Deoxyadenosine + L-Methionine + Acceptor (R09394, EC 4.1.99.22). Catalysed by GTP 3',8-cyclase: moaA (CBLAS_0167).
Step 2: (8S)-3',8-Cyclo-7,8-dihydroguanosine 5'-triphosphate => Precursor Z. (8S)-3',8-Cyclo-7,8-dihydroguanosine 5'-triphosphate + H2O <=> Precursor Z + Diphosphate (R11372, EC 4.6.1.17). Catalysed by cyclic pyranopterin monophosphate synthase: moaC (CBLAS_1713).
Step 3: Precursor Z => Molybdopterin. Precursor Z + 2 Thiocarboxy-[sulfur-carrier protein] <=> Molybdopterin + 2 Sulfur-carrier protein (R09395, EC 2.8.1.12). Catalysed by molybdopterin synthase catalytic subunit: moaE (CBLAS_1603).
Step 4: Molybdopterin => Adenylated molybdopterin. ATP + Molybdopterin <=> Diphosphate + Adenylated molybdopterin (R09726, EC 2.7.7.75). Catalysed by molybdopterin adenylyltransferase: mogA (CBLAS_0769).
Step 5: Adenylated molybdopterin => Molybdoenzyme molybdenum cofactor. Adenylated molybdopterin + Molybdate <=> Molybdoenzyme molybdenum cofactor + AMP + H2O (R09735, EC 2.10.1.1). Catalysed by molybdopterin molybdotransferase: moeA2 (CBLAS_1604), moeA1 (CBLAS_0986).

[Reaction sequence 3 (genes listed for only part of it)]
Step 1: GTP => Formamidopyrimidine nucleoside triphosphate. Reaction R00428 (folE, CBLAS_0560), as in step 1 of reaction sequence 1.
Step 2: Formamidopyrimidine nucleoside triphosphate => 2,5-Diaminopyrimidine nucleoside triphosphate. Reaction R05046 (folE, CBLAS_0560), as in step 2 of reaction sequence 1.
Step 3: 2,5-Diaminopyrimidine nucleoside triphosphate => 2,5-Diamino-6-(5'-triphosphoryl-3',4'-trihydroxy-2'-oxopentyl)-amino-4-oxopyrimidine. Reaction R05048 (folE, CBLAS_0560), as in step 3 of reaction sequence 1.
Step 4: 2,5-Diamino-6-(5'-triphosphoryl-3',4'-trihydroxy-2'-oxopentyl)-amino-4-oxopyrimidine => 7,8-Dihydroneopterin 3'-triphosphate. Reaction R04639 (folE, CBLAS_0560), as in step 4 of reaction sequence 1.
Step 5: 7,8-Dihydroneopterin 3'-triphosphate => Dihydroneopterin phosphate. Reaction R04638. No gene is listed for this step.
Step 6: Dihydroneopterin phosphate => 7,8-Dihydroneopterin. Reaction R04621. No gene is listed for this step.
Step 7: 7,8-Dihydroneopterin => 6-(Hydroxymethyl)-7,8-dihydropterin. 7,8-Dihydroneopterin <=> Glycolaldehyde + 6-(Hydroxymethyl)-7,8-dihydropterin (R03504, EC 4.1.2.25). Catalysed by 7,8-dihydroneopterin aldolase/epimerase/oxygenase: folB (CBLAS_0243).
Step 8: 6-(Hydroxymethyl)-7,8-dihydropterin => 6-Hydroxymethyl-7,8-dihydropterin diphosphate. ATP + 6-(Hydroxymethyl)-7,8-dihydropterin <=> AMP + 6-Hydroxymethyl-7,8-dihydropterin diphosphate (R03503, EC 2.7.6.3). Catalysed by 2-amino-4-hydroxy-6-hydroxymethyldihydropteridine diphosphokinase: folK (CBLAS_1492).
Step 9: From the product of step 7: 6-(Hydroxymethyl)-7,8-dihydropterin => Dihydropteroate. 6-(Hydroxymethyl)-7,8-dihydropterin + 4-Aminobenzoate <=> Dihydropteroate + H2O (R03066, EC 2.5.1.15). Catalysed by dihydropteroate synthase: folP (CBLAS_0654).
Step 10: From the product of step 8: 6-Hydroxymethyl-7,8-dihydropterin diphosphate => Dihydropteroate. 6-Hydroxymethyl-7,8-dihydropterin diphosphate + 4-Aminobenzoate <=> Diphosphate + Dihydropteroate (R03067, EC 2.5.1.15). Catalysed by dihydropteroate synthase: folP.
Step 11: Dihydropteroate => Dihydrofolate. ATP + Dihydropteroate + L-Glutamate <=> ADP + Orthophosphate + Dihydrofolate (R02237, EC 6.3.2.12, 6.3.2.17). Catalysed by dihydrofolate synthase / folylpolyglutamate synthase: folC (CBLAS_0615).
Step 12: Dihydrofolate <=> Tetrahydrofolate. Reaction R00936 or R00939. No gene is listed for this step.

[Further reactions]
GTP => 2,5-Diamino-6-(5-phospho-D-ribosylamino)pyrimidin-4(3H)-one. GTP + 4 H2O <=> Formate + 2,5-Diamino-6-(5-phospho-D-ribosylamino)pyrimidin-4(3H)-one + 2 Orthophosphate (R00425, EC 3.5.4.25). Catalysed by GTP cyclohydrolase II: ribA (CBLAS_0421); 3,4-dihydroxy 2-butanone 4-phosphate synthase / GTP cyclohydrolase II: ribAB (CBLAS_1066).
7,8-Dihydroneopterin 3'-triphosphate => 6-Pyruvoyltetrahydropterin. 7,8-Dihydroneopterin 3'-triphosphate <=> 6-Pyruvoyltetrahydropterin + Triphosphate (R04286, EC 4.2.3.12). Catalysed by 6-pyruvoyltetrahydropterin/6-carboxytetrahydropterin synthase: queD.
7,8-Dihydroneopterin => 7,8-Dihydroxanthopterin. 7,8-Dihydroneopterin + Oxygen <=> 7,8-Dihydroxanthopterin + Formate + Glycolaldehyde (R11037, EC 1.13.11.81). Catalysed by 7,8-dihydroneopterin aldolase/epimerase/oxygenase: folB.
7,8-Dihydroneopterin <=> 7,8-Dihydromonapterin (R11073, EC 5.1.99.8). Catalysed by 7,8-dihydroneopterin aldolase/epimerase/oxygenase: folB.
Tetrahydrofolate <=> THF-L-glutamate. ATP + Tetrahydrofolate + L-Glutamate <=> ADP + Orthophosphate + THF-L-glutamate (R00942, EC 6.3.2.17). Catalysed by dihydrofolate synthase / folylpolyglutamate synthase: folC.
Molybdoenzyme molybdenum cofactor => Guanylyl molybdenum cofactor. Molybdoenzyme molybdenum cofactor + GTP <=> Guanylyl molybdenum cofactor + Diphosphate (R11581, EC 2.7.7.77). Catalysed by molybdenum cofactor guanylyltransferase: mobA (CBLAS_1706).
THF-polyglutamate <=> THF-polyglutamate. ATP + THF-polyglutamate(n) + L-Glutamate <=> ADP + Orthophosphate + THF-polyglutamate(n+1) (R04241, EC 6.3.2.17). Catalysed by dihydrofolate synthase / folylpolyglutamate synthase: folC.

The pathway described above: Folate biosynthesis - Campylobacter blaseri
KEGG pathway cbla00790
Class: Metabolism > Metabolism of cofactors and vitamins

[Modules complete in this genome]
Molybdenum cofactor biosynthesis, GTP => molybdenum cofactor (M00880)
PreQ1 biosynthesis, GTP => 7-Aminomethyl-7-deazaguanine (M00988)
